Oxidative phosphorylation in Ketogulonicigenium vulgare WSH-001

Class: Energy metabolism. Proteins placed by automatic annotation (unreviewed entries).

Member: cytochrome-c oxidase (EC 7.1.1.9). Genes: ctaD (KVU_1969, F9Y4S4), KVU_0230 (F9Y913)
  4 Fe(II)-[cytochrome c] + O2 + 8 H(+)(in) = 4 Fe(III)-[cytochrome c] + 2 H2O + 4 H(+)(out) [RHEA:11436]
